A KEGG organism pathway
Organism: Simkania negevensis (Prokaryotes > Bacteria > Chlamydiota > Simkania)
Projected from a reference pathway through KEGG orthologs, so not all of it need apply to this organism.

Reaction sequence 1:
(1) Acetyl-CoA <=> Acetyl phosphate. Acetyl-CoA + Orthophosphate <=> CoA + Acetyl phosphate (R00230, EC 2.3.1.8). Catalysed by phosphate acetyltransferase: SNE_A08570, pta (SNE_A16920).
(2) Acetyl phosphate <=> Acetate. ATP + Acetate <=> ADP + Acetyl phosphate (R00315, EC 2.7.2.1). Catalysed by acetate kinase: ackA (SNE_A16930).

Reaction sequence 2 (genes listed for only part of it):
(1) Acetyl-CoA => Pyruvate. Reaction R01196 or R10866. No gene is listed for this step.
(2) Pyruvate => Phosphoenolpyruvate. ATP + Pyruvate + H2O <=> AMP + Phosphoenolpyruvate + Orthophosphate (R00199, EC 2.7.9.2). Catalysed by pyruvate, water dikinase: ppsA (SNE_A08720).
(3) Phosphoenolpyruvate => Oxaloacetate. Reaction R00345. No gene is listed for this step.
(4) Oxaloacetate => (S)-Malate. (S)-Malate + NAD+ <=> Oxaloacetate + NADH + H+ (R00342, EC 1.1.1.37). Catalysed by malate dehydrogenase: mdh (SNE_A07010).
(5) (S)-Malate <=> Fumarate. (S)-Malate <=> Fumarate + H2O (R01082, EC 4.2.1.2). Catalysed by fumarate hydratase subunit alpha: SNE_A04020; fumarate hydratase subunit beta: SNE_A04010; fumarate hydratase, class II: fumC (SNE_A14840).
(6) Fumarate <=> Succinate. Quinone + Succinate <=> Hydroquinone + Fumarate (R02164, EC 1.3.5.1). Catalysed by succinate dehydrogenase flavoprotein subunit: sdhA (SNE_A01370); succinate dehydrogenase iron-sulfur subunit: sdhB (SNE_A01380); succinate dehydrogenase cytochrome b subunit: SNE_A01360.
(7) Succinate => Succinyl-CoA. ATP + Succinate + CoA <=> ADP + Orthophosphate + Succinyl-CoA (R00405, EC 6.2.1.5). Catalysed by succinyl-CoA synthetase alpha subunit: sucD (SNE_A16800); succinyl-CoA synthetase beta subunit: sucC (SNE_A16810).
(8) Succinyl-CoA => 2-Oxoglutarate. Reaction R01197. No gene is listed for this step.
(9) 2-Oxoglutarate => Isocitrate. Isocitrate + NADP+ <=> 2-Oxoglutarate + CO2 + NADPH + H+ (R00267, EC 1.1.1.42). Catalysed by isocitrate dehydrogenase: icd (SNE_A03720).
(10) Isocitrate => cis-Aconitate. Isocitrate <=> cis-Aconitate + H2O (R01900, EC 4.2.1.3). Catalysed by aconitate hydratase A / 2-methylisocitrate dehydratase: acO2 (SNE_A12090).
(11) cis-Aconitate => Citrate. Citrate <=> cis-Aconitate + H2O (R01325, EC 4.2.1.3). Catalysed by aconitate hydratase A / 2-methylisocitrate dehydratase: acO2.
(12) Citrate => (3S)-Citryl-CoA. Reaction R01322. No gene is listed for this step.
(13) (3S)-Citryl-CoA => Oxaloacetate + Acetyl-CoA. Reaction R00354. No gene is listed for this step.

Further reactions:
* Acetyl-CoA => Malonyl-CoA. ATP + Acetyl-CoA + HCO3- <=> ADP + Orthophosphate + Malonyl-CoA (R00742, EC 6.4.1.2). Catalysed by acetyl-CoA carboxylase, biotin carboxylase subunit: accC1 (SNE_A17430); acetyl-CoA carboxylase carboxyl transferase subunit alpha: accA (SNE_A08010); acetyl-CoA carboxylase carboxyl transferase subunit beta: accD (SNE_A04380); acetyl-CoA carboxylase biotin carboxyl carrier protein: accB (SNE_A17440).
* 10-Formyltetrahydrofolate => 5,10-Methenyltetrahydrofolate. 5,10-Methenyltetrahydrofolate + H2O <=> 10-Formyltetrahydrofolate + H+ (R01655, EC 3.5.4.9). Catalysed by methylenetetrahydrofolate dehydrogenase (NADP+) / methenyltetrahydrofolate cyclohydrolase: folD (SNE_A09340).
* 5,10-Methenyltetrahydrofolate => 5,10-Methylenetetrahydrofolate. 5,10-Methylenetetrahydrofolate + NADP+ <=> 5,10-Methenyltetrahydrofolate + NADPH (R01220, EC 1.5.1.5). Catalysed by methylenetetrahydrofolate dehydrogenase (NADP+) / methenyltetrahydrofolate cyclohydrolase: folD.

Name of this pathway: Carbon fixation pathways in prokaryotes - Simkania negevensis
KEGG pathway sng00720
Class: Metabolism > Energy metabolism

Modules complete in this genome:
* Phosphate acetyltransferase-acetate kinase pathway, acetyl-CoA => acetate (M00579)
